Gluconeogenesis in Pneumocystis wakefieldiae

Class: Carbohydrate biosynthesis. Proteins placed by automatic annotation (unreviewed entries).

Member: phosphoenolpyruvate carboxykinase (ATP) (EC 4.1.1.49). Genes: MERGE_001411 (A0A899G367)
  oxaloacetate + ATP = phosphoenolpyruvate + ADP + CO2 [RHEA:18617]
Member: pyruvate carboxylase (EC 6.4.1.1). Genes: MERGE_002878 (A0A899FZ22)
  hydrogencarbonate + pyruvate + ATP = oxaloacetate + ADP + phosphate + H(+) [RHEA:20844]
Other members. Genes: MERGE_003116 (A0A899G3E6)
